Organism: Zosterops borbonicus. Proteins placed by automatic annotation (unreviewed entries).

Sub-pathway: serotonin from L-tryptophan
Step 1 of 2: tryptophan 5-monooxygenase (EC 1.14.16.4). Genes: HGM15179_006722 (A0A8K1GMK1), HGM15179_006786 (A0A8K1LNI1)
  (6R)-L-erythro-5,6,7,8-tetrahydrobiopterin + L-tryptophan + O2 = 5-hydroxy-L-tryptophan + (4aS,6R)-4a-hydroxy-L-erythro-5,6,7,8-tetrahydrobiopterin [RHEA:16709]

Pathway: serotonin biosynthesis (aromatic compound metabolism) in Zosterops borbonicus.
